MapMan bin: Vesicle trafficking > post-Golgi trafficking > vesicle tethering > RAB-GTPase guanyl-nucleotide exchange
Species: Miscanthus sinensis
Database: MapMan bin assignment (PLAZA 5.0)
Identifier: 22.3.4.3
Parent bin: Vesicle trafficking > post-Golgi trafficking > vesicle tethering
Child terms with annotated genes: Vesicle trafficking > post-Golgi trafficking > vesicle tethering > RAB-GTPase guanyl-nucleotide exchange > RAB-H1 GTPase nucleotide exchange factor (LOT) (2)

Vesicle trafficking > post-Golgi trafficking > vesicle tethering > RAB-GTPase guanyl-nucleotide exchange > RAB-H1 GTPase nucleotide exchange factor (LOT) (2):
- Misin12G269000
- Misin11G254800
